Pathway: Vitamin B6 metabolism - Propioniciclava coleopterorum
KEGG pathway prv00750
Organism: Propioniciclava coleopterorum (Prokaryotes > Bacteria > Actinomycetota > Propioniciclava)
Projected from a reference pathway through KEGG orthologs, so not all of it need apply to this organism.
Only part of this genome's gene assignments is listed here.
Class: Metabolism > Metabolism of cofactors and vitamins

Reactions:
Pyridoxine phosphate => Pyridoxal phosphate. Pyridoxine phosphate + Oxygen <=> Hydrogen peroxide + Pyridoxal phosphate (R00278, EC 1.4.3.5). Catalysed by pyridoxamine 5'-phosphate oxidase: pdxH (G7070_07320).
Pyridoxal => Pyridoxal phosphate. ATP + Pyridoxal <=> ADP + Pyridoxal phosphate (R00174, EC 2.7.1.35). Catalysed by pyridoxine kinase: pdxY (G7070_16010).
Pyridoxine <=> Pyridoxal. Pyridoxine + Oxygen <=> Pyridoxal + Hydrogen peroxide (R01711, EC 1.4.3.5). Catalysed by pyridoxamine 5'-phosphate oxidase: pdxH.
Pyridoxine => Pyridoxine phosphate. ATP + Pyridoxine <=> ADP + Pyridoxine phosphate (R01909, EC 2.7.1.35). Catalysed by pyridoxine kinase: pdxY.
Pyridoxamine phosphate => Pyridoxal phosphate. Pyridoxamine phosphate + H2O + Oxygen <=> Pyridoxal phosphate + Ammonia + Hydrogen peroxide (R00277, EC 1.4.3.5). Catalysed by pyridoxamine 5'-phosphate oxidase: pdxH.
Pyridoxamine <=> Pyridoxal. Pyridoxamine + H2O + Oxygen <=> Pyridoxal + Ammonia + Hydrogen peroxide (R01710, EC 1.4.3.5). Catalysed by pyridoxamine 5'-phosphate oxidase: pdxH.
Pyridoxamine => Pyridoxamine phosphate. ATP + Pyridoxamine <=> ADP + Pyridoxamine phosphate (R02493, EC 2.7.1.35). Catalysed by pyridoxine kinase: pdxY.
